# Protein biosynthesis > organelle machinery > mitochondrial ribosome > small ribosomal subunit proteome

Organism: Amborella trichopoda
Source: MapMan bin assignment (PLAZA 5.0)

Protein biosynthesis > organelle machinery > mitochondrial ribosome > small ribosomal subunit proteome > component mtRPS2 (1):
ATR0660G006

Protein biosynthesis > organelle machinery > mitochondrial ribosome > small ribosomal subunit proteome > component mtRPS13 or psRPS13 (1):
ATR0684G219

Protein biosynthesis > organelle machinery > mitochondrial ribosome > small ribosomal subunit proteome > component mtRPS14 (1):
ATR0573G002

Protein biosynthesis > organelle machinery > mitochondrial ribosome > small ribosomal subunit proteome > component mtRPS15 (1):
- ATR0584G049

Protein biosynthesis > organelle machinery > mitochondrial ribosome > small ribosomal subunit proteome > component mtRPS16 (1):
ATR0626G012

Protein biosynthesis > organelle machinery > mitochondrial ribosome > small ribosomal subunit proteome > component mtRPS17 (1):
ATR0626G376

Protein biosynthesis > organelle machinery > mitochondrial ribosome > small ribosomal subunit proteome > component mtRPS18 (1):
ATR0681G105

Protein biosynthesis > organelle machinery > mitochondrial ribosome > small ribosomal subunit proteome > component mtRPS21 or psRPS21 (1):
- ATR0752G228

Protein biosynthesis > organelle machinery > mitochondrial ribosome > small ribosomal subunit proteome > component mtRPS5 (1):
ATR0787G085

Protein biosynthesis > organelle machinery > mitochondrial ribosome > small ribosomal subunit proteome > component mtRPS6 (1):
- ATR1096G006

Protein biosynthesis > organelle machinery > mitochondrial ribosome > small ribosomal subunit proteome > component mtRPS9 (1):
ATR0680G220

Identifier: 17.7.1.2
Parent bin: Protein biosynthesis > organelle machinery > mitochondrial ribosome
Child terms with annotated genes: Protein biosynthesis > organelle machinery > mitochondrial ribosome > small ribosomal subunit proteome > component mtRPS2 (1); Protein biosynthesis > organelle machinery > mitochondrial ribosome > small ribosomal subunit proteome > component mtRPS13 or psRPS13 (1); Protein biosynthesis > organelle machinery > mitochondrial ribosome > small ribosomal subunit proteome > component mtRPS14 (1); Protein biosynthesis > organelle machinery > mitochondrial ribosome > small ribosomal subunit proteome > component mtRPS15 (1); Protein biosynthesis > organelle machinery > mitochondrial ribosome > small ribosomal subunit proteome > component mtRPS16 (1); Protein biosynthesis > organelle machinery > mitochondrial ribosome > small ribosomal subunit proteome > component mtRPS17 (1); Protein biosynthesis > organelle machinery > mitochondrial ribosome > small ribosomal subunit proteome > component mtRPS18 (1); Protein biosynthesis > organelle machinery > mitochondrial ribosome > small ribosomal subunit proteome > component mtRPS21 or psRPS21 (1); Protein biosynthesis > organelle machinery > mitochondrial ribosome > small ribosomal subunit proteome > component mtRPS5 (1); Protein biosynthesis > organelle machinery > mitochondrial ribosome > small ribosomal subunit proteome > component mtRPS6 (1); Protein biosynthesis > organelle machinery > mitochondrial ribosome > small ribosomal subunit proteome > component mtRPS9 (1)
